Purine metabolism - Daphnia pulicaria
KEGG pathway dpz00230
Organism: Daphnia pulicaria (Eukaryotes > Animals > other Arthropods > Crustaceans)
Derived from the reference map by orthology, which does not show that the pathway is active here.
Class: Metabolism > Nucleotide metabolism

[Adenine ribonucleotide degradation, AMP => Urate (module M00958, complete in this genome)]
1. AMP => IMP. AMP + H2O <=> IMP + Ammonia (R00181, EC 3.5.4.6). Catalysed by AMP deaminase: 124340886.
2. IMP => Inosine. IMP + H2O <=> Inosine + Orthophosphate (R01126, EC 3.1.3.5). Catalysed by 5'-nucleotidase: 124340972, 124340984, Nt5b (124336958); 5'-nucleotidase: 124315216, 124315185.
3. From the substrate of step 1: AMP => Adenosine. AMP + H2O <=> Adenosine + Orthophosphate (R00183, EC 3.1.3.5). Catalysed by 5'-nucleotidase: 124340972, 124340984, Nt5b; 5'-nucleotidase: 124315216, 124315185.
4. Adenosine => Inosine. Adenosine + H2O <=> Inosine + Ammonia (R01560, EC 3.5.4.4). Catalysed by adenosine deaminase: 124313857; adenosine deaminase CECR1: 124312691, 124312692.
5. Inosine <=> Hypoxanthine. Inosine + Orthophosphate <=> Hypoxanthine + alpha-D-Ribose 1-phosphate (R01863, EC 2.4.2.1). Catalysed by purine-nucleoside phosphorylase: 124341209.
6. Hypoxanthine => Xanthine. Hypoxanthine + NAD+ + H2O <=> Xanthine + NADH + H+ (R01768, EC 1.17.1.4). Catalysed by xanthine dehydrogenase/oxidase: 124335929, ry (124312636), 124335927. Alternatively: Hypoxanthine + Oxygen + H2O <=> Xanthine + Hydrogen peroxide (R01769, EC 1.17.3.2). Catalysed by xanthine dehydrogenase/oxidase: 124335929, ry, 124335927.
7. Xanthine => Urate. Xanthine + NAD+ + H2O <=> Urate + NADH + H+ (R02103, EC 1.17.1.4). Catalysed by xanthine dehydrogenase/oxidase: 124335929, ry, 124335927. Alternatively: Xanthine + H2O + Oxygen <=> Urate + Hydrogen peroxide (R02107, EC 1.17.3.2). Catalysed by xanthine dehydrogenase/oxidase: 124335929, ry, 124335927.

[Purine degradation, xanthine => urea (module M00546, complete in this genome)]
1. Xanthine => Urate. Reaction R02103 (124335929, ry, 124335927), as in step 7 of module M00958. Alternatively: Reaction R02107 (124335929, ry, 124335927), as in step 7 of module M00958.
2. Urate => 5-Hydroxyisourate. Urate + Oxygen + H2O <=> 5-Hydroxyisourate + Hydrogen peroxide (R02106, EC 1.7.3.3). Catalysed by urate oxidase: Uro (124328924).
3. 5-Hydroxyisourate => 5-Hydroxy-2-oxo-4-ureido-2,5-dihydro-1H-imidazole-5-carboxylate. 5-Hydroxyisourate + H2O <=> 5-Hydroxy-2-oxo-4-ureido-2,5-dihydro-1H-imidazole-5-carboxylate (R06601, EC 3.5.2.17). Catalysed by 5-hydroxyisourate hydrolase: 124343492.
4. 5-Hydroxy-2-oxo-4-ureido-2,5-dihydro-1H-imidazole-5-carboxylate => (S)-Allantoin. 5-Hydroxy-2-oxo-4-ureido-2,5-dihydro-1H-imidazole-5-carboxylate <=> (S)-Allantoin + CO2 (R06604, EC 4.1.1.97). Catalysed by 2-oxo-4-hydroxy-4-carboxy-5-ureidoimidazoline decarboxylase: 124342871.
5. (S)-Allantoin <=> Allantoate. (S)-Allantoin + H2O <=> Allantoate (R02425, EC 3.5.2.5). Catalysed by allantoinase: 124327641.
6. Allantoate <=> Urea. Allantoate + H2O <=> (S)-Ureidoglycolate + Urea (R02422, EC 3.5.3.4). Catalysed by allantoicase: 124311226.

[Adenine ribonucleotide biosynthesis, IMP => ADP,ATP (module M00049, complete in this genome)]
1. IMP => N6-(1,2-Dicarboxyethyl)-AMP. GTP + IMP + L-Aspartate <=> GDP + Orthophosphate + N6-(1,2-Dicarboxyethyl)-AMP (R01135, EC 6.3.4.4). Catalysed by adenylosuccinate synthase: Adss (124342418).
2. N6-(1,2-Dicarboxyethyl)-AMP => AMP. N6-(1,2-Dicarboxyethyl)-AMP <=> Fumarate + AMP (R01083, EC 4.3.2.2). Catalysed by adenylosuccinate lyase: Adsl (124349264).
3. AMP <=> ADP. ATP + AMP <=> 2 ADP (R00127, EC 2.7.4.3). Catalysed by adenylate kinase: Ak1 (124352517), Ak2 (124311385); adenylate kinase: Ak6 (124338086). Alternatively: Nucleoside triphosphate + AMP <=> NDP + ADP (R00333, EC 2.7.4.10). Catalysed by nucleoside-triphosphate--adenylate kinase: Ak3 (124327295).
4. ADP <=> ATP. ATP + NDP <=> ADP + Nucleoside triphosphate (R00331, EC 2.7.4.6). Catalysed by nucleoside-diphosphate kinase: 124348390, 124349111, 124349112, 124328662, nmdyn-D6 (124335925), nmdyn-D7 (124337054).

[Guanine ribonucleotide biosynthesis, IMP => GDP,GTP (module M00050, complete in this genome)]
1. IMP => Xanthosine 5'-phosphate. IMP + NAD+ + H2O <=> Xanthosine 5'-phosphate + NADH + H+ (R01130, EC 1.1.1.205). Catalysed by IMP dehydrogenase: ras (124320619).
2. Xanthosine 5'-phosphate => GMP. ATP + Xanthosine 5'-phosphate + Ammonia <=> AMP + Diphosphate + GMP (R01230, EC 6.3.5.2). Catalysed by GMP synthase (glutamine-hydrolysing): bur (124341087). Alternatively: ATP + Xanthosine 5'-phosphate + L-Glutamine + H2O <=> AMP + Diphosphate + GMP + L-Glutamate (R01231, EC 6.3.5.2). Catalysed by GMP synthase (glutamine-hydrolysing): bur.
3. GMP <=> GDP. ATP + GMP <=> ADP + GDP (R00332, EC 2.7.4.8). Catalysed by guanylate kinase: 124338047.
4. GDP <=> GTP. ATP + GDP <=> ADP + GTP (R00330, EC 2.7.4.6). Catalysed by nucleoside-diphosphate kinase: 124348390, 124349111, 124349112, 124328662, nmdyn-D6, nmdyn-D7.

[Guanine ribonucleotide degradation, GMP => Urate (module M00959, complete in this genome)]
1. GMP => Guanosine. GMP + H2O <=> Guanosine + Orthophosphate (R01227, EC 3.1.3.5). Catalysed by 5'-nucleotidase: 124340972, 124340984, Nt5b; 5'-nucleotidase: 124315216, 124315185.
2. Guanosine <=> Guanine. Guanosine + Orthophosphate <=> Guanine + alpha-D-Ribose 1-phosphate (R02147, EC 2.4.2.1). Catalysed by purine-nucleoside phosphorylase: 124341209.
3. Guanine => Xanthine. Guanine + H2O <=> Xanthine + Ammonia (R01676, EC 3.5.4.3). Catalysed by guanine deaminase: DhpD (124341633).
4. Xanthine => Urate. Reaction R02103 (124335929, ry, 124335927), as in step 7 of module M00958. Alternatively: Reaction R02107 (124335929, ry, 124335927), as in step 7 of module M00958.

[Deoxyribonucleotide biosynthesis, ADP/GDP/CDP/UDP => dATP/dGTP/dCTP/dUTP (module M00053, complete in this genome)]
1. ADP => dADP. dADP + Thioredoxin disulfide + H2O <=> Thioredoxin + ADP (R02017, EC 1.17.4.1). Catalysed by ribonucleoside-diphosphate reductase subunit M1: RnrL (124326066); ribonucleoside-diphosphate reductase subunit M2: RnrS (124348393).
2. dADP <=> dATP. ATP + dADP <=> ADP + dATP (R01137, EC 2.7.4.6). Catalysed by nucleoside-diphosphate kinase: 124348390, 124349111, 124349112, 124328662, nmdyn-D6, nmdyn-D7.
3. New starting compound: GDP => dGDP. dGDP + Thioredoxin disulfide + H2O <=> GDP + Thioredoxin (R02019, EC 1.17.4.1). Catalysed by ribonucleoside-diphosphate reductase subunit M1: RnrL; ribonucleoside-diphosphate reductase subunit M2: RnrS.
4. dGDP <=> dGTP. ATP + dGDP <=> ADP + dGTP (R01857, EC 2.7.4.6). Catalysed by nucleoside-diphosphate kinase: 124348390, 124349111, 124349112, 124328662, nmdyn-D6, nmdyn-D7.
5. New starting compound: CDP => dCDP. dCDP + Thioredoxin disulfide + H2O <=> Thioredoxin + CDP (R02024, EC 1.17.4.1). Catalysed by ribonucleoside-diphosphate reductase subunit M1: RnrL; ribonucleoside-diphosphate reductase subunit M2: RnrS.
6. dCDP => dCTP. ATP + dCDP <=> ADP + dCTP (R02326, EC 2.7.4.6). Catalysed by nucleoside-diphosphate kinase: 124348390, 124349111, 124349112, 124328662, nmdyn-D6, nmdyn-D7.
7. New starting compound: UDP => dUDP. dUDP + Thioredoxin disulfide + H2O <=> Thioredoxin + UDP (R02018, EC 1.17.4.1). Catalysed by ribonucleoside-diphosphate reductase subunit M1: RnrL; ribonucleoside-diphosphate reductase subunit M2: RnrS.
8. dUDP => dUTP. ATP + dUDP <=> ADP + dUTP (R02331, EC 2.7.4.6). Catalysed by nucleoside-diphosphate kinase: 124348390, 124349111, 124349112, 124328662, nmdyn-D6, nmdyn-D7.

[Further reactions]
1-(5'-Phosphoribosyl)-5-amino-4-(N-succinocarboxamide)-imidazole <=> 1-(5'-Phosphoribosyl)-5-amino-4-imidazolecarboxamide. 1-(5'-Phosphoribosyl)-5-amino-4-(N-succinocarboxamide)-imidazole <=> Fumarate + 1-(5'-Phosphoribosyl)-5-amino-4-imidazolecarboxamide (R04559, EC 4.3.2.2). Catalysed by adenylosuccinate lyase: Adsl.
D-Ribose 5-phosphate => 5-Phospho-alpha-D-ribose 1-diphosphate. ATP + D-Ribose 5-phosphate <=> AMP + 5-Phospho-alpha-D-ribose 1-diphosphate (R01049, EC 2.7.6.1). Catalysed by ribose-phosphate pyrophosphokinase: Prps (124313197).
1-(5'-Phosphoribosyl)-5-amino-4-imidazolecarboxamide <=> 5-Amino-4-imidazolecarboxyamide. 1-(5'-Phosphoribosyl)-5-amino-4-imidazolecarboxamide + Diphosphate <=> 5-Amino-4-imidazolecarboxyamide + 5-Phospho-alpha-D-ribose 1-diphosphate (R04378, EC 2.4.2.7). Catalysed by adenine phosphoribosyltransferase: Aprt (124329212).
Hypoxanthine => IMP. IMP + Diphosphate <=> Hypoxanthine + 5-Phospho-alpha-D-ribose 1-diphosphate (R01132, EC 2.4.2.8). Catalysed by hypoxanthine phosphoribosyltransferase: 124344469.
Adenine <=> Deoxyadenosine. Deoxyadenosine + Orthophosphate <=> Adenine + 2-Deoxy-D-ribose 1-phosphate (R02557, EC 2.4.2.1). Catalysed by purine-nucleoside phosphorylase: 124341209.
dAMP <=> dADP. ATP + dAMP <=> ADP + dADP (R01547, EC 2.7.4.3). Catalysed by adenylate kinase: Ak1, Ak2; adenylate kinase: Ak6.
dAMP <=> Deoxyadenosine. dAMP + H2O <=> Deoxyadenosine + Orthophosphate (R02088, EC 3.1.3.5, 3.1.3.89). Catalysed by 5'-nucleotidase: 124340972, 124340984, Nt5b; 5'-deoxynucleotidase: 124328550; 5'-nucleotidase: 124315216, 124315185.
Deoxyadenosine => Deoxyinosine. Deoxyadenosine + H2O <=> Deoxyinosine + Ammonia (R02556, EC 3.5.4.4). Catalysed by adenosine deaminase: 124313857; adenosine deaminase CECR1: 124312691, 124312692.
Deoxyinosine <=> Hypoxanthine. Deoxyinosine + Orthophosphate <=> Hypoxanthine + 2-Deoxy-D-ribose 1-phosphate (R02748, EC 2.4.2.1). Catalysed by purine-nucleoside phosphorylase: 124341209.
Adenine => 8-Hydroxyadenine. Adenine + NAD+ + H2O <=> 8-Hydroxyadenine + NADH + H+ (R12987, EC 1.17.1.4). Catalysed by xanthine dehydrogenase/oxidase: 124335929, ry, 124335927.
8-Hydroxyadenine => 2,8-Dihydroxyadenine. 8-Hydroxyadenine + NAD+ + H2O <=> 2,8-Dihydroxyadenine + NADH + H+ (R12988, EC 1.17.1.4). Catalysed by xanthine dehydrogenase/oxidase: 124335929, ry, 124335927.
8-Hydroxyadenine => 2,8-Dihydroxyadenine. 8-Hydroxyadenine + H2O + Oxygen <=> 2,8-Dihydroxyadenine + Hydrogen peroxide (R12990, EC 1.17.3.2). Catalysed by xanthine dehydrogenase/oxidase: 124335929, ry, 124335927.
Adenine => 8-Hydroxyadenine. Adenine + H2O + Oxygen <=> 8-Hydroxyadenine + Hydrogen peroxide (R12989, EC 1.17.3.2). Catalysed by xanthine dehydrogenase/oxidase: 124335929, ry, 124335927.
AMP <=> Adenine. AMP + Diphosphate <=> Adenine + 5-Phospho-alpha-D-ribose 1-diphosphate (R00190, EC 2.4.2.7). Catalysed by adenine phosphoribosyltransferase: Aprt.
Adenosine <=> AMP. ATP + Adenosine <=> ADP + AMP (R00185, EC 2.7.1.20). Catalysed by adenosine kinase: Adk2 (124341184).
Adenosine <=> Adenine. Adenosine + Orthophosphate <=> Adenine + alpha-D-Ribose 1-phosphate (R01561, EC 2.4.2.1). Catalysed by purine-nucleoside phosphorylase: 124341209.
Xanthine => Xanthosine 5'-phosphate. Xanthosine 5'-phosphate + Diphosphate <=> Xanthine + 5-Phospho-alpha-D-ribose 1-diphosphate (R02142, EC 2.4.2.8). Catalysed by hypoxanthine phosphoribosyltransferase: 124344469.
Xanthosine 5'-phosphate => Xanthosine. Xanthosine 5'-phosphate + H2O <=> Xanthosine + Orthophosphate (R02719, EC 3.1.3.5). Catalysed by 5'-nucleotidase: 124340972, 124340984, Nt5b; 5'-nucleotidase: 124315216, 124315185.
Xanthosine <=> Xanthine. Xanthosine + Orthophosphate <=> Xanthine + alpha-D-Ribose 1-phosphate (R02297, EC 2.4.2.1). Catalysed by purine-nucleoside phosphorylase: 124341209.
ADP => AMP. ADP + H2O <=> AMP + Orthophosphate (R00122, EC 3.6.1.5). Catalysed by apyrase: 124327616.
P1,P4-Bis(5'-adenosyl)tetraphosphate => ATP. P1,P4-Bis(5'-adenosyl)tetraphosphate + H2O <=> ATP + AMP (R00184, EC 3.6.1.17). Catalysed by bis(5'-nucleosidyl)-tetraphosphatase: 124349593.
ATP => ADP. ATP + H2O <=> ADP + Orthophosphate (R00086, EC 3.6.1.5). Catalysed by apyrase: 124327616.
ATP => AMP. ATP + H2O <=> AMP + Diphosphate (R00087, EC 3.6.1.9). Catalysed by ectonucleotide pyrophosphatase/phosphodiesterase family member 1/3: 124343519, 124343522, 124314011.
ATP => 3',5'-Cyclic AMP. ATP <=> 3',5'-Cyclic AMP + Diphosphate (R00089, EC 4.6.1.1). Catalysed by adenylate cyclase 1: 124313984; adenylate cyclase 3: Ac3 (124310879); adenylate cyclase 5: 124342530; adenylate cyclase 8: 124343581, 124313537, 124350944; adenylate cyclase 9: Ac13E (124314399).
3',5'-Cyclic AMP => AMP. 3',5'-Cyclic AMP + H2O <=> AMP (R00191, EC 3.1.4.17, 3.1.4.53). Catalysed by cAMP-specific phosphodiesterase 4: 124314410; dual 3',5'-cyclic-AMP and -GMP phosphodiesterase 11: 124340828; calcium/calmodulin-dependent 3',5'-cyclic nucleotide phosphodiesterase: 124310928; cGMP-dependent 3',5'-cyclic phosphodiesterase: 124333181; high affinity cAMP-specific and IBMX-insensitive 3',5'-cyclic phosphodiesterase 8: Pde8 (124328849); cAMP and cAMP-inhibited cGMP 3',5'-cyclic phosphodiesterase 10: 124336045.
GMP => IMP. IMP + Ammonia + NADP+ <=> GMP + NADPH + H+ (R01134, EC 1.7.1.7). Catalysed by GMP reductase: 124316398.
Guanine => GMP. GMP + Diphosphate <=> Guanine + 5-Phospho-alpha-D-ribose 1-diphosphate (R01229, EC 2.4.2.8). Catalysed by hypoxanthine phosphoribosyltransferase: 124344469.
GDP => GMP. GDP + H2O <=> GMP + Orthophosphate (R00328, EC 3.6.1.5, 3.6.1.6). Catalysed by apyrase: 124327616; ectonucleoside triphosphate diphosphohydrolase 5/6: 124349678; soluble calcium-activated nucleotidase 1: 124326232.
dGTP => dGMP. dGTP + H2O <=> dGMP + Diphosphate (R01855, EC 3.6.1.-). Catalysed by XTP/dITP diphosphohydrolase: 124320991.
dGMP <=> Deoxyguanosine. dGMP + H2O <=> Deoxyguanosine + Orthophosphate (R01968, EC 3.1.3.5, 3.1.3.89). Catalysed by 5'-nucleotidase: 124340972, 124340984, Nt5b; 5'-deoxynucleotidase: 124328550; 5'-nucleotidase: 124315216, 124315185.
dGMP <=> dGDP. ATP + dGMP <=> ADP + dGDP (R02090, EC 2.7.4.8). Catalysed by guanylate kinase: 124338047.
N6-Succino-2-amino-2'-deoxyadenylate => dZMP. N6-Succino-2-amino-2'-deoxyadenylate <=> dZMP + Fumarate (R12851, EC 4.3.2.2). Catalysed by adenylosuccinate lyase: Adsl.
dZMP => dZDP. dZMP + ATP <=> dZDP + ADP (R12852, EC 2.7.4.8). Catalysed by guanylate kinase: 124338047.
dZDP => dZTP. dZDP + ATP <=> dZTP + ADP (R12853, EC 2.7.4.6). Catalysed by nucleoside-diphosphate kinase: 124348390, 124349111, 124349112, 124328662, nmdyn-D6, nmdyn-D7.
Deoxyguanosine <=> Guanine. Deoxyguanosine + Orthophosphate <=> Guanine + 2-Deoxy-D-ribose 1-phosphate (R01969, EC 2.4.2.1). Catalysed by purine-nucleoside phosphorylase: 124341209.
GTP => GDP. GTP + H2O <=> GDP + Orthophosphate (R00335, EC 3.6.1.5). Catalysed by apyrase: 124327616.
GTP => GMP. GTP + H2O <=> GMP + Diphosphate (R00426, EC 3.6.1.9). Catalysed by ectonucleotide pyrophosphatase/phosphodiesterase family member 1/3: 124343519, 124343522, 124314011.
Guanosine 3',5'-bis(diphosphate) <=> GDP. Guanosine 3',5'-bis(diphosphate) + H2O <=> GDP + Diphosphate (R00336, EC 3.1.7.2). Catalysed by guanosine-3',5'-bis(diphosphate) 3'-pyrophosphohydrolase: Mesh1 (124342117).
GTP => 3',5'-Cyclic GMP. GTP <=> 3',5'-Cyclic GMP + Diphosphate (R00434, EC 4.6.1.1, 4.6.1.2). Catalysed by guanylate cyclase, other: Gyc88E (124340921), 124342228, 124344085, 124344591, 124335905, 124335906, 124337834; adenylate cyclase 1: 124313984; adenylate cyclase 3: Ac3; adenylate cyclase 5: 124342530; adenylate cyclase 8: 124343581, 124313537, 124350944; adenylate cyclase 9: Ac13E; guanylate cyclase soluble subunit alpha: Gycalpha99B (124332972); guanylate cyclase soluble subunit beta: Gycbeta100B (124333097); atrial natriuretic peptide receptor 1: 124342227.
3',5'-Cyclic GMP => GMP. 3',5'-Cyclic GMP + H2O <=> GMP (R01234, EC 3.1.4.17, 3.1.4.35). Catalysed by dual 3',5'-cyclic-AMP and -GMP phosphodiesterase 11: 124340828; calcium/calmodulin-dependent 3',5'-cyclic nucleotide phosphodiesterase: 124310928; retinal rod rhodopsin-sensitive cGMP 3',5'-cyclic phosphodiesterase subunit delta: PrBP (124344244); high affinity cGMP-specific 3',5'-cyclic phosphodiesterase 9: 124348861; cGMP-specific 3',5'-cyclic phosphodiesterase, invertebrate: 124315147; cGMP-dependent 3',5'-cyclic phosphodiesterase: 124333181; cAMP and cAMP-inhibited cGMP 3',5'-cyclic phosphodiesterase 10: 124336045.
GTP => P1,P4-Bis(5'-guanosyl) tetraphosphate. P1,P4-Bis(5'-guanosyl) tetraphosphate + H2O <=> GTP + GMP (R01232, EC 3.6.1.17). Catalysed by bis(5'-nucleosidyl)-tetraphosphatase: 124349593.
P1,P3-Bis(5'-adenosyl) triphosphate => ADP. P1,P3-Bis(5'-adenosyl) triphosphate + H2O <=> ADP + AMP (R00187, EC 3.6.1.29). Catalysed by bis(5'-adenosyl)-triphosphatase: 124348546.
ITP => IDP. ITP + H2O <=> IDP + Orthophosphate (R00719, EC 3.6.1.5). Catalysed by apyrase: 124327616.
IDP <=> ITP. ATP + IDP <=> ADP + ITP (R00722, EC 2.7.4.6). Catalysed by nucleoside-diphosphate kinase: 124348390, 124349111, 124349112, 124328662, nmdyn-D6, nmdyn-D7.
ITP => IMP. ITP + H2O <=> IMP + Diphosphate (R00720, EC 3.6.1.66). Catalysed by XTP/dITP diphosphohydrolase: 124320991.
IDP => IMP. IDP + H2O <=> IMP + Orthophosphate (R00961, EC 3.6.1.5, 3.6.1.6). Catalysed by apyrase: 124327616; ectonucleoside triphosphate diphosphohydrolase 5/6: 124349678; soluble calcium-activated nucleotidase 1: 124326232.
ADP-ribose => D-Ribose 5-phosphate. ADP-ribose + H2O <=> AMP + D-Ribose 5-phosphate (R01054, EC 3.6.1.13). Catalysed by ADP-ribose diphosphatase: 124337475.
alpha-D-Ribose 1-phosphate <=> D-Ribose 5-phosphate (R01057, EC 5.4.2.2, 5.4.2.7). Catalysed by phosphoglucomutase: Pgm1 (124314957); phosphoglucomutase / phosphopentomutase: Pgm2a (124327075).
P1,P4-Bis(5'-xanthosyl) tetraphosphate => XTP. P1,P4-Bis(5'-xanthosyl) tetraphosphate + H2O <=> XTP + Xanthosine 5'-phosphate (R02805, EC 3.6.1.17). Catalysed by bis(5'-nucleosidyl)-tetraphosphatase: 124349593.
XTP => Xanthosine 5'-phosphate. XTP + H2O <=> Xanthosine 5'-phosphate + Diphosphate (R02720, EC 3.6.1.66). Catalysed by XTP/dITP diphosphohydrolase: 124320991.
dIDP <=> dITP. ATP + dIDP <=> ADP + dITP (R03530, EC 2.7.4.6). Catalysed by nucleoside-diphosphate kinase: 124348390, 124349111, 124349112, 124328662, nmdyn-D6, nmdyn-D7.
dITP => 2'-Deoxyinosine 5'-phosphate. dITP + H2O <=> 2'-Deoxyinosine 5'-phosphate + Diphosphate (R03531, EC 3.6.1.66). Catalysed by XTP/dITP diphosphohydrolase: 124320991.
Sulfate => Adenylyl sulfate. ATP + Sulfate <=> Diphosphate + Adenylyl sulfate (R00529, EC 2.7.7.4). Catalysed by 3'-phosphoadenosine 5'-phosphosulfate synthase: 124314376, 124314377, 124322982.
Adenylyl sulfate => 3'-Phosphoadenylyl sulfate. ATP + Adenylyl sulfate <=> ADP + 3'-Phosphoadenylyl sulfate (R00509, EC 2.7.1.25). Catalysed by 3'-phosphoadenosine 5'-phosphosulfate synthase: 124314376, 124314377, 124322982.

[Modules complete in this genome]
Adenine ribonucleotide biosynthesis, IMP => ADP,ATP (M00049)
Guanine ribonucleotide biosynthesis, IMP => GDP,GTP (M00050)
Deoxyribonucleotide biosynthesis, ADP/GDP/CDP/UDP => dATP/dGTP/dCTP/dUTP (M00053)
PRPP biosynthesis, ribose-5P => PRPP (M00005)
Purine degradation, xanthine => urea (M00546)
Guanine ribonucleotide degradation, GMP => Urate (M00959)
Adenine ribonucleotide degradation, AMP => Urate (M00958)
